Lysine degradation - Oleispira antarctica
KEGG pathway oai00310
Organism: Oleispira antarctica (Prokaryotes > Bacteria > other Gammaproteobacteria > Oleispira)
Derived from the reference map by orthology, which does not show that the pathway is active here.
Class: Metabolism > Amino acid metabolism

## Reactions
- Crotonoyl-CoA => (S)-3-Hydroxybutanoyl-CoA. (S)-3-Hydroxybutanoyl-CoA <=> Crotonoyl-CoA + H2O (R03026, EC 4.2.1.17). Catalysed by 3-hydroxyacyl-CoA dehydrogenase / enoyl-CoA hydratase / 3-hydroxybutyryl-CoA epimerase: OLEAN_C32540; 3-hydroxyacyl-CoA dehydrogenase / enoyl-CoA hydratase / 3-hydroxybutyryl-CoA epimerase / enoyl-CoA isomerase: OLEAN_C14270.
- (S)-3-Hydroxybutanoyl-CoA <=> Acetoacetyl-CoA. (S)-3-Hydroxybutanoyl-CoA + NAD+ <=> Acetoacetyl-CoA + NADH + H+ (R01975, EC 1.1.1.35). Catalysed by 3-hydroxyacyl-CoA dehydrogenase / enoyl-CoA hydratase / 3-hydroxybutyryl-CoA epimerase: OLEAN_C32540; 3-hydroxyacyl-CoA dehydrogenase / enoyl-CoA hydratase / 3-hydroxybutyryl-CoA epimerase / enoyl-CoA isomerase: OLEAN_C14270.
- Acetoacetyl-CoA => Acetyl-CoA. 2 Acetyl-CoA <=> CoA + Acetoacetyl-CoA (R00238, EC 2.3.1.9). Catalysed by acetyl-CoA C-acetyltransferase: OLEAN_C27250, atoB (OLEAN_C35320), fadAx (OLEAN_C35640), OLEAN_C32530.
- [Dihydrolipoyllysine-residue succinyltransferase] S-glutaryldihydrolipoyllysine => Glutaryl-CoA. Glutaryl-CoA + Enzyme N6-(dihydrolipoyl)lysine <=> CoA + [Dihydrolipoyllysine-residue succinyltransferase] S-glutaryldihydrolipoyllysine (R02571, EC 2.3.1.61). Catalysed by 2-oxoglutarate dehydrogenase E2 component (dihydrolipoamide succinyltransferase): sucB (OLEAN_C16850).
- Enzyme N6-(dihydrolipoyl)lysine => Enzyme N6-(lipoyl)lysine. Enzyme N6-(dihydrolipoyl)lysine + NAD+ <=> Enzyme N6-(lipoyl)lysine + NADH + H+ (R07618, EC 1.8.1.4). Catalysed by dihydrolipoyl dehydrogenase: lpdG (OLEAN_C16860).
